# Peinf101Scf01452g08010 targets

Organism: Petunia inflata
Source: PlantRegMap
Method: promoter scan with the factor's binding motif, no further support

Genes with the motif in their promoter (299):
Peinf101Ctg13524734g00004, Peinf101Ctg13664839g00001, Peinf101Scf00001g16017, Peinf101Scf00015g09018, Peinf101Scf00017g00014, Peinf101Scf00019g04004, Peinf101Scf00019g17005, Peinf101Scf00022g02022, Peinf101Scf00043g04024, Peinf101Scf00046g07021, Peinf101Scf00049g07036, Peinf101Scf00050g08002, Peinf101Scf00055g03004, Peinf101Scf00055g17013, Peinf101Scf00058g00006, Peinf101Scf00061g03024, Peinf101Scf00071g21008, Peinf101Scf00073g15002, Peinf101Scf00080g01005, Peinf101Scf00082g05023, Peinf101Scf00083g00015, Peinf101Scf00091g21008, Peinf101Scf00095g02013, Peinf101Scf00095g10007, Peinf101Scf00102g44014,
Peinf101Scf00107g05008, Peinf101Scf00118g03002, Peinf101Scf00123g05005, Peinf101Scf00125g11008, Peinf101Scf00129g03003, Peinf101Scf00145g23014, Peinf101Scf00146g18036, Peinf101Scf00149g05037, Peinf101Scf00150g11010, Peinf101Scf00151g11012, Peinf101Scf00176g01014, Peinf101Scf00181g16030, Peinf101Scf00187g05018, Peinf101Scf00191g32009, Peinf101Scf00191g44011, Peinf101Scf00199g19020, Peinf101Scf00206g09015, Peinf101Scf00206g09017, Peinf101Scf00226g10008, Peinf101Scf00227g07012, Peinf101Scf00229g00019, Peinf101Scf00232g07022, Peinf101Scf00232g10043, Peinf101Scf00232g10048, Peinf101Scf00236g07021,
Peinf101Scf00236g12021, Peinf101Scf00236g24014, Peinf101Scf00248g03002, Peinf101Scf00255g08034, Peinf101Scf00258g12006, Peinf101Scf00269g04015, Peinf101Scf00277t14001, Peinf101Scf00287g17023, Peinf101Scf00296g04012, Peinf101Scf00300g06008, Peinf101Scf00318g14015, Peinf101Scf00332g00020, Peinf101Scf00335g03013, Peinf101Scf00335g05003, Peinf101Scf00336g03025, Peinf101Scf00336g23028, Peinf101Scf00343g06011, Peinf101Scf00345g06010, Peinf101Scf00355g00012, Peinf101Scf00356g00018, Peinf101Scf00357g09025, Peinf101Scf00358g03018, Peinf101Scf00366g02021, Peinf101Scf00371g01024, Peinf101Scf00373g09024,
Peinf101Scf00384g03006, Peinf101Scf00403g03010, Peinf101Scf00405g04015, Peinf101Scf00405g18027, Peinf101Scf00410g01006, Peinf101Scf00421g23010, Peinf101Scf00421t17001, Peinf101Scf00437g15028, Peinf101Scf00441g00010, Peinf101Scf00441g03023, Peinf101Scf00442g00004, Peinf101Scf00458g01002, Peinf101Scf00468g04022, Peinf101Scf00471g03021, Peinf101Scf00471g06010, Peinf101Scf00475g00011, Peinf101Scf00482g08066, Peinf101Scf00486g01007, Peinf101Scf00500g11028, Peinf101Scf00506g18001, Peinf101Scf00507g15012, Peinf101Scf00509g08001, Peinf101Scf00521g10005, Peinf101Scf00523g04020, Peinf101Scf00530g01002,
Peinf101Scf00540g05026, Peinf101Scf00548g00002, Peinf101Scf00549g04012, Peinf101Scf00551g01016, Peinf101Scf00551g01021, Peinf101Scf00558g02017, Peinf101Scf00569g09013, Peinf101Scf00576g03034, Peinf101Scf00578g01004, Peinf101Scf00578g02001, Peinf101Scf00582g03006, Peinf101Scf00594g02006, Peinf101Scf00594g16002, Peinf101Scf00601g01002, Peinf101Scf00614g03014, Peinf101Scf00631g01005, Peinf101Scf00633g01021, Peinf101Scf00643g02009, Peinf101Scf00650g16006, Peinf101Scf00650g22036, Peinf101Scf00650g29060, Peinf101Scf00655g06010, Peinf101Scf00655g07006, Peinf101Scf00661g05011, Peinf101Scf00664g13023,
Peinf101Scf00665g05027, Peinf101Scf00665g07012, Peinf101Scf00674g08013, Peinf101Scf00675t02001, Peinf101Scf00678g00003, Peinf101Scf00731g00020, Peinf101Scf00731g01039, Peinf101Scf00750g04017, Peinf101Scf00752g00002, Peinf101Scf00753g15010, Peinf101Scf00763g01004, Peinf101Scf00774t03001, Peinf101Scf00782g05004, Peinf101Scf00791g01030, Peinf101Scf00791g02013, Peinf101Scf00823g11007, Peinf101Scf00824g04026, Peinf101Scf00850g05006, Peinf101Scf00850g05025, Peinf101Scf00857g09021, Peinf101Scf00872g02014, Peinf101Scf00872g14008, Peinf101Scf00877t02001, Peinf101Scf00887g04013, Peinf101Scf00888g06005,
Peinf101Scf00889g01002, Peinf101Scf00889t11002, Peinf101Scf00898g05005, Peinf101Scf00898g05006, Peinf101Scf00898g05008, Peinf101Scf00898g05019, Peinf101Scf00898g05035, Peinf101Scf00901g02008, Peinf101Scf00909g16001, Peinf101Scf00914g05032, Peinf101Scf00918g05023, Peinf101Scf00928g10014, Peinf101Scf00959g12001, Peinf101Scf00962g01013, Peinf101Scf00962g13019, Peinf101Scf00962g16031, Peinf101Scf00962g21024, Peinf101Scf00962g21029, Peinf101Scf00968g01016, Peinf101Scf00969g01017, Peinf101Scf00974g02014, Peinf101Scf00974g26004, Peinf101Scf00976g07005, Peinf101Scf00999g03048, Peinf101Scf01021g06013,
Peinf101Scf01044g02005, Peinf101Scf01063g02012, Peinf101Scf01079g01031, Peinf101Scf01102g01007, Peinf101Scf01109g09006, Peinf101Scf01119g08004, Peinf101Scf01130g00042, Peinf101Scf01141g00014, Peinf101Scf01142g04007, Peinf101Scf01142g08033, Peinf101Scf01142g10009, Peinf101Scf01143g00015, Peinf101Scf01154g03025, Peinf101Scf01175g00016, Peinf101Scf01179g01009, Peinf101Scf01192g08043, Peinf101Scf01192g08046, Peinf101Scf01201g01017, Peinf101Scf01208g03006, Peinf101Scf01218g13013, Peinf101Scf01270g02002, Peinf101Scf01270g02004, Peinf101Scf01271g06034, Peinf101Scf01294g06037, Peinf101Scf01304g01001,
Peinf101Scf01326t07003, Peinf101Scf01329g00021, Peinf101Scf01375g00014, Peinf101Scf01380g04003, Peinf101Scf01416g02008, Peinf101Scf01416g02025, Peinf101Scf01427g01015, Peinf101Scf01429g00014, Peinf101Scf01482g09024, Peinf101Scf01494g00005, Peinf101Scf01502g02001, Peinf101Scf01550t01001, Peinf101Scf01553g00014, Peinf101Scf01580g06042, Peinf101Scf01593g00004, Peinf101Scf01624g00001, Peinf101Scf01633g00020, Peinf101Scf01633g02036, Peinf101Scf01633g10030, Peinf101Scf01659g02012, Peinf101Scf01666g02008, Peinf101Scf01671g03019, Peinf101Scf01687g00008, Peinf101Scf01691g05010, Peinf101Scf01740g01001,
Peinf101Scf01767g01053, Peinf101Scf01790g00017, Peinf101Scf01794g09010, Peinf101Scf01822g01028, Peinf101Scf01862g02019, Peinf101Scf01889g07049, Peinf101Scf01889g16039, Peinf101Scf01933g02020, Peinf101Scf02018g00012, Peinf101Scf02030g03012, Peinf101Scf02052g00015, Peinf101Scf02062g00006, Peinf101Scf02107g01017, Peinf101Scf02122g01024, Peinf101Scf02160g01015, Peinf101Scf02160g03028, Peinf101Scf02164g00003, Peinf101Scf02187g00003, Peinf101Scf02187g03028, Peinf101Scf02197g00005, Peinf101Scf02263g01006, Peinf101Scf02292g00007, Peinf101Scf02292g01015, Peinf101Scf02318g00010, Peinf101Scf02318g11065,
Peinf101Scf02318g11082, Peinf101Scf02332g04026, Peinf101Scf02353g01027, Peinf101Scf02392t02001, Peinf101Scf02613g01007, Peinf101Scf02678g00029, Peinf101Scf02695g01018, Peinf101Scf02707g01004, Peinf101Scf02713g00023, Peinf101Scf02713g00026, Peinf101Scf02717g00006, Peinf101Scf02717g00007, Peinf101Scf02789g00002, Peinf101Scf02842g00006, Peinf101Scf02935g00016, Peinf101Scf03058g00015, Peinf101Scf03068g00010, Peinf101Scf03097g00014, Peinf101Scf03112g00010, Peinf101Scf03311g00022, Peinf101Scf03352g00014, Peinf101Scf03701g00009, Peinf101Scf03806g00041, Peinf101Scf03806t00001, Peinf101Scf03915g00023,
Peinf101Scf03954g00023, Peinf101Scf03994g01006, Peinf101Scf04004g00004, Peinf101Scf04117g00005, Peinf101Scf04394g00021, Peinf101Scf04403g02009, Peinf101Scf04564g00007, Peinf101Scf04901g00005, Peinf101Scf05031g00009, Peinf101Scf05095g02052, Peinf101Scf05454g00003, Peinf101Scf05457g00004, Peinf101Scf05489g00012, Peinf101Scf05604g00013, Peinf101Scf05932g00021, Peinf101Scf06002g00026, Peinf101Scf06747g00026, Peinf101Scf08306g00020, Peinf101Scf08738g00001, Peinf101Scf10063g00004, Peinf101Scf12610g00001, Peinf101Scf12909g00013, Peinf101Scf14480g00004, Peinf101Scf17620g00001
